# Cell cycle - Caulobacter - Devosia rhizosphaerae
KEGG pathway dri04112
Organism: Devosia rhizosphaerae (Prokaryotes > Bacteria > Alphaproteobacteria > Devosia)
Derived from the reference map by orthology, which does not show that the pathway is active here.
Only part of this genome's gene assignments is listed here.
Class: Cellular Processes > Cell growth and death

Genes:
lon (QOV41_10775): ATP-dependent Lon protease [K01338; EC 3.4.21.53]
dnaA (QOV41_00005): chromosomal replication initiator protein [K02313]
murG (QOV41_07080): UDP-N-acetylglucosamine--N-acetylmuramyl-(pentapeptide) pyrophosphoryl-undecaprenol N-acetylglucosamine transferase [K02563; EC 2.4.1.227]
ftsZ (QOV41_07115): cell division protein FtsZ [K03531]
clpX (QOV41_10765): ATP-dependent Clp protease ATP-binding subunit ClpX [K03544]
ftsA (QOV41_07100): cell division protein FtsA [K03590]
QOV41_15110: HAMP domain-containing sensor histidine kinase [K07716; EC 2.7.13.3]
rseP (QOV41_10815): regulator of sigma E protease [K11749; EC 3.4.24.-]
